Ubiquinone and other terpenoid-quinone biosynthesis in Rickettsia philipii (strain 364D)
Subsystem of Path2Models BMID000000140990, a genome-scale metabolic model of Rickettsia philipii (strain 364D). It holds 19 reactions and 9 genes.
The model assigns no subsystems; reactions are grouped by the KEGG pathway of their KEGG reaction, so a group may be only a fragment of its pathway. Arrows are two-way because the pipeline did not curate directions.

1. S-adenosyl-L-methionine:3-(all-trans-octaprenyl)benzene-1,2-diol 2-O-methyltransferase (MNXR3953_i), EC 2.1.1.222, 2.1.1.64
   H(+) + 2-methoxy-6-(all-trans-octaprenyl)phenol + S-adenosyl-L-homocysteine <-> S-adenosyl-L-methionine + 3-(all-trans-octaprenyl)benzene-1,2-diol  (intracellular)
   Genes: RSA_05325

2. R04987 (MNXR15867_i), EC 1.14.13.-
   3-(all-trans-octaprenyl)benzene-1,2-diol + H2O + NADP(+) <-> H(+) + 2-octaprenylphenol + dioxygen + NADPH  (intracellular)
   Genes: RSA_05750

3. 3-octaprenyl-4-hydroxybenzoate carboxy-lyase (MNXR3978_i), EC 4.1.1.-
   H(+) + 4-hydroxy-3-octaprenylbenzoate <-> CO(2) + 2-octaprenylphenol  (intracellular)
   Genes: RSA_04435 or RSA_07010

4. 4-hydroxy-3-polyprenylbenzoate carboxy-lyase (MNXR59754_i), EC 4.1.1.-
   H(+) + 4-Hydroxy-3-polyprenylbenzoate <-> CO(2) + 2-Polyprenylphenol  (intracellular)
   Genes: RSA_04435 or RSA_07010

5. 2-polyprenylphenol,NADPH:oxygen oxidoreductase (6-hydroxylating) (MNXR18370_i)
   H2O + NADP(+) + 2-Polyprenyl-6-hydroxyphenol <-> H(+) + dioxygen + 2-Polyprenylphenol + NADPH  (intracellular)
   Genes: RSA_05750

6. R08775 (MNXR60918_i), EC 1.14.13.-
   H2O + NADP(+) + 2-Polyprenyl-3-methyl-5-hydroxy-6-methoxy-1,4-benzoquinone <-> H(+) + dioxygen + NADPH + 2-Polyprenyl-3-methyl-6-methoxy-1,4-benzoquinone  (intracellular)
   Genes: RSA_01315

7. R08774 (MNXR60917_i), EC 2.1.1.201
   S-adenosyl-L-homocysteine + 2-Polyprenyl-3-methyl-6-methoxy-1,4-benzoquinone <-> S-adenosyl-L-methionine + 2-Polyprenyl-6-methoxy-1,4-benzoquinone  (intracellular)
   Genes: RSA_05755

8. R08773 (MNXR18374_i), EC 1.14.13.-
   H2O + 2-Polyprenyl-6-methoxy-1,4-benzoquinone <-> dioxygen + 2-Polyprenyl-6-methoxyphenol  (intracellular)
   Genes: RSA_04725

9. S-adenosyl-L-methionine:3-polyprenylcatechol 1-O-methyltransferase (MNXR18371_i), EC 2.1.1.222
   H(+) + S-adenosyl-L-homocysteine + 2-Polyprenyl-6-methoxyphenol <-> S-adenosyl-L-methionine + 2-Polyprenyl-6-hydroxyphenol  (intracellular)
   Genes: RSA_05325

10. R08781 (MNXR60921_i), EC 2.1.1.114, 2.1.1.64
   S-adenosyl-L-homocysteine + Ubiquinone <-> S-adenosyl-L-methionine + 2-Polyprenyl-3-methyl-5-hydroxy-6-methoxy-1,4-benzoquinone  (intracellular)
   Genes: RSA_05325

11. R05614 (MNXR59897_i), EC 2.1.1.64
   H(+) + S-adenosyl-L-homocysteine + Ubiquinone-8 <-> S-adenosyl-L-methionine + 5-hydroxy-6-methoxy-3-methyl-2-octaprenyl-1,4-benzoquinone  (intracellular)
   Genes: RSA_05325

12. R06859 (MNXR60302_i), EC 2.1.1.163
   H(+) + Phylloquinone + S-adenosyl-L-homocysteine <-> S-adenosyl-L-methionine + demethylphylloquinone  (intracellular)
   Genes: RSA_05755

13. S-adenosyl-L-methione:demethylmenaquinone methyltransferase (MNXR59755_i), EC 2.1.1.163
   H(+) + S-adenosyl-L-homocysteine + Menaquinone <-> S-adenosyl-L-methionine + 2-Demethylmenaquinone  (intracellular)
   Genes: RSA_05755

14. methyltransferase (MNXR56039_i), EC 2.1.1.163, 2.1.1.201
   H(+) + S-adenosyl-L-homocysteine + 2-Octaprenyl-3-methyl-6-methoxy-1,4-benzoquinone <-> S-adenosyl-L-methionine + 6-methoxy-2-octaprenyl-1,4-benzoquinone  (intracellular)
   Genes: RSA_05755

15. R04989 (MNXR36135_i), EC 1.14.13.-
   2-methoxy-6-(all-trans-octaprenyl)phenol + dioxygen + NADPH <-> 6-methoxy-2-octaprenyl-1,4-benzoquinone + H2O + NADP(+)  (intracellular)
   Genes: RSA_04725

16. R04984 (MNXR59753_i), EC 1.14.13.-
   H(+) + H2O + NADP(+) + 2-Hexaprenyl-3-methyl-5-hydroxy-6-methoxy-1,4-benzoquinone <-> H(+) + dioxygen + NADPH + 2-Hexaprenyl-3-methyl-6-methoxy-1,4-benzoquinone  (intracellular)
   Genes: RSA_01315

17. L-tyrosine:2-oxoglutarate aminotransferase (MNXR32524_i), EC 2.6.1.1, 2.6.1.5, 2.6.1.57, 2.6.1.9
   2-oxoglutarate + L-tyrosine zwitterion <-> 3-(4-hydroxyphenyl)pyruvate + L-glutamate  (intracellular)
   Genes: RSA_00655

18. Polyisopentenylpyrolinate:4-hydroxybenzoate nonaprenyltransferase (MNXR59756_i), EC 2.5.1.-, 2.5.1.39
   H(+) + diphosphate(3-) + 4-Hydroxy-3-polyprenylbenzoate <-> 4-hydroxybenzoate + all-trans-Polyprenyl diphosphate  (intracellular)
   Genes: RSA_05845

19. all-trans-octaprenyl-diphosphate:4-hydroxybenzoate 3-octaprenyltransferase (MNXR55621_i), EC 2.5.1.-, 2.5.1.39
   4-hydroxybenzoate + all-trans-Octaprenyl diphosphate <-> diphosphate(3-) + 4-hydroxy-3-octaprenylbenzoate  (intracellular)
   Genes: RSA_05845